CTP biosynthesis via de novo pathway in Anditalea andensis

Class: Pyrimidine metabolism. Proteins placed by automatic annotation (unreviewed entries).

Sub-pathway: UDP from UMP (UMPK route)
Step 1 of 1: UMP kinase (EC 2.7.4.22). Genes: pyrH (EL17_05135, A0A074L5G0)
  UMP + ATP = UDP + ADP [RHEA:24400]

Sub-pathway: CTP from UDP
Step 2 of 2: CTP synthase (glutamine hydrolyzing) (EC 6.3.4.2). Genes: pyrG (EL17_17965, A0A074KWR1)
  UTP + L-glutamine + ATP + H2O = CTP + L-glutamate + ADP + phosphate + 2 H(+) [RHEA:26426]
  UTP + NH4(+) + ATP = CTP + ADP + phosphate + 2 H(+) [RHEA:16597]
  L-glutamine + H2O = L-glutamate + NH4(+) [RHEA:15889]
